A KEGG organism pathway
Organism: Lactuca sativa (garden lettuce) (Eukaryotes > Plants > Eudicots > Daisy family)
The steps and any description are KEGG's general ones. This genome's genes are matched to them by orthology.

Reaction sequence 1:
Step 1: Pyruvate => (S)-2-Acetolactate. (S)-2-Acetolactate + CO2 <=> 2 Pyruvate (R00226, EC 2.2.1.6). Catalysed by acetolactate synthase I/II/III large subunit: 111895379; acetolactate synthase I/III small subunit: LOC111916356 (111916356), LOC111911117 (111911117).
Step 2: (S)-2-Acetolactate <=> 3-Hydroxy-3-methyl-2-oxobutanoic acid (R05071, EC 1.1.1.86). Catalysed by ketol-acid reductoisomerase: 111884406.
Step 3: 3-Hydroxy-3-methyl-2-oxobutanoic acid <=> (R)-2,3-Dihydroxy-3-methylbutanoate. (R)-2,3-Dihydroxy-3-methylbutanoate + NADP+ <=> 3-Hydroxy-3-methyl-2-oxobutanoic acid + NADPH + H+ (R04440, EC 1.1.1.86). Catalysed by ketol-acid reductoisomerase: 111884406.
Alternative to steps 2-3: (S)-2-Acetolactate => (R)-2,3-Dihydroxy-3-methylbutanoate. (R)-2,3-Dihydroxy-3-methylbutanoate + NADP+ <=> (S)-2-Acetolactate + NADPH + H+ (R04439, EC 1.1.1.86). Catalysed by ketol-acid reductoisomerase: 111884406.
Step 4: (R)-2,3-Dihydroxy-3-methylbutanoate => 3-Methyl-2-oxobutanoic acid. (R)-2,3-Dihydroxy-3-methylbutanoate <=> 3-Methyl-2-oxobutanoic acid + H2O (R04441, EC 4.2.1.9). Catalysed by dihydroxy-acid dehydratase: 111884331.
Step 5: 3-Methyl-2-oxobutanoic acid => L-Valine. L-Valine + 2-Oxoglutarate <=> 3-Methyl-2-oxobutanoic acid + L-Glutamate (R01214, EC 2.6.1.42). Catalysed by branched-chain amino acid aminotransferase: 111894747, 111913043, 111911663.
Step 6: New starting compound: 2-Oxobutanoate => (S)-2-Aceto-2-hydroxybutanoate. Pyruvate + 2-Oxobutanoate <=> (S)-2-Aceto-2-hydroxybutanoate + CO2 (R08648, EC 2.2.1.6). Catalysed by acetolactate synthase I/II/III large subunit: 111895379; acetolactate synthase I/III small subunit: LOC111916356, LOC111911117.
Step 7: (S)-2-Aceto-2-hydroxybutanoate <=> (R)-3-Hydroxy-3-methyl-2-oxopentanoate (R05069, EC 1.1.1.86). Catalysed by ketol-acid reductoisomerase: 111884406.
Step 8: (R)-3-Hydroxy-3-methyl-2-oxopentanoate <=> (R)-2,3-Dihydroxy-3-methylpentanoate. (R)-2,3-Dihydroxy-3-methylpentanoate + NADP+ <=> (R)-3-Hydroxy-3-methyl-2-oxopentanoate + NADPH + H+ (R05068, EC 1.1.1.86). Catalysed by ketol-acid reductoisomerase: 111884406.
Step 9: (R)-2,3-Dihydroxy-3-methylpentanoate => (S)-3-Methyl-2-oxopentanoic acid. (R)-2,3-Dihydroxy-3-methylpentanoate <=> (S)-3-Methyl-2-oxopentanoic acid + H2O (R05070, EC 4.2.1.9). Catalysed by dihydroxy-acid dehydratase: 111884331.
Step 10: (S)-3-Methyl-2-oxopentanoic acid => L-Isoleucine. L-Isoleucine + 2-Oxoglutarate <=> (S)-3-Methyl-2-oxopentanoic acid + L-Glutamate (R02199, EC 2.6.1.42). Catalysed by branched-chain amino acid aminotransferase: 111894747, 111913043, 111911663.

Reaction sequence 2:
Step 1: 3-Methyl-2-oxobutanoic acid + Acetyl-CoA => alpha-Isopropylmalate. alpha-Isopropylmalate + CoA <=> Acetyl-CoA + 3-Methyl-2-oxobutanoic acid + H2O (R01213, EC 2.3.3.13). Catalysed by 2-isopropylmalate synthase: 111896915, 111896991.
Step 2: alpha-Isopropylmalate <=> (2R,3S)-3-Isopropylmalate. alpha-Isopropylmalate <=> 2-Isopropylmaleate + H2O (R03968, EC 4.2.1.33). Catalysed by 3-isopropylmalate/(R)-2-methylmalate dehydratase large subunit: 111881727, 111885917; 3-isopropylmalate/(R)-2-methylmalate dehydratase small subunit: 111891613. Then: (2R,3S)-3-Isopropylmalate <=> 2-Isopropylmaleate + H2O (R04001, EC 4.2.1.33). Catalysed by 3-isopropylmalate/(R)-2-methylmalate dehydratase large subunit: 111881727, 111885917; 3-isopropylmalate/(R)-2-methylmalate dehydratase small subunit: 111891613.
Step 3: (2R,3S)-3-Isopropylmalate => 4-Methyl-2-oxopentanoate. (2R,3S)-3-Isopropylmalate + NAD+ <=> (2S)-2-Isopropyl-3-oxosuccinate + NADH + H+ (R04426, EC 1.1.1.85). Catalysed by 3-isopropylmalate dehydrogenase: 111878209. Then: 4-Methyl-2-oxopentanoate + CO2 <=> (2S)-2-Isopropyl-3-oxosuccinate (R01652). Non-enzymatic.

Reaction sequence 3 (genes listed for only part of it):
Step 1: Pyruvate => (R)-2-Methylmalate. Reaction R07399. No gene is listed for this step.
Step 2: (R)-2-Methylmalate => 2-Methylmaleate. (R)-2-Methylmalate <=> 2-Methylmaleate + H2O (R03896, EC 4.2.1.35). Catalysed by 3-isopropylmalate/(R)-2-methylmalate dehydratase large subunit: 111881727, 111885917; 3-isopropylmalate/(R)-2-methylmalate dehydratase small subunit: 111891613.
Step 3: 2-Methylmaleate => D-erythro-3-Methylmalate. 2-Methylmaleate + H2O <=> D-erythro-3-Methylmalate (R03898, EC 4.2.1.35). Catalysed by 3-isopropylmalate/(R)-2-methylmalate dehydratase large subunit: 111881727, 111885917; 3-isopropylmalate/(R)-2-methylmalate dehydratase small subunit: 111891613.
Step 4: D-erythro-3-Methylmalate => 2-Oxobutanoate. 2-Oxobutanoate + CO2 + NADH + H+ <=> D-erythro-3-Methylmalate + NAD+ (R00994, EC 1.1.1.85). Catalysed by 3-isopropylmalate dehydrogenase: 111878209.

Further reactions:
L-Threonine => 2-Oxobutanoate. L-Threonine <=> 2-Oxobutanoate + Ammonia (R00996, EC 4.3.1.19). Catalysed by threonine dehydratase: LOC111894073 (111894073), LOC111906545 (111906545).
L-Leucine <=> 4-Methyl-2-oxopentanoate. L-Leucine + 2-Oxoglutarate <=> 4-Methyl-2-oxopentanoate + L-Glutamate (R01090, EC 2.6.1.42). Catalysed by branched-chain amino acid aminotransferase: 111894747, 111913043, 111911663.

Name of this pathway: Valine, leucine and isoleucine biosynthesis - Lactuca sativa (garden lettuce)
KEGG pathway lsv00290
Class: Metabolism > Amino acid metabolism

Modules complete in this genome:
Valine/isoleucine biosynthesis, pyruvate => valine / 2-oxobutanoate => isoleucine (M00019)
Isoleucine biosynthesis, threonine => 2-oxobutanoate => isoleucine (M00570)
Leucine biosynthesis, 2-oxoisovalerate => 2-oxoisocaproate (M00432)
